Steroid degradation - Pseudomonas kermanshahensis
KEGG pathway pkm00984
Organism: Pseudomonas kermanshahensis (Prokaryotes > Bacteria > other Gammaproteobacteria > Pseudomonas)
The steps and any description are KEGG's general ones. This genome's genes are matched to them by orthology.
Only part of this genome's gene assignments is listed here.
Class: Metabolism > Xenobiotics biodegradation and metabolism

Reactions
  Androstenedione => Androsta-1,4-diene-3,17-dione. Androstenedione + Acceptor <=> Androsta-1,4-diene-3,17-dione + Reduced acceptor (R09884, EC 1.3.99.4). Catalysed by 3-oxosteroid 1-dehydrogenase: PZ739_11575.
  Androsta-1,4-diene-3,17-dione => 9alpha-Hydroxyandrosta-1,4-diene-3,17-dione. Androsta-1,4-diene-3,17-dione + 2 Reduced ferredoxin + 2 H+ + Oxygen <=> 9alpha-Hydroxyandrosta-1,4-diene-3,17-dione + 2 Oxidized ferredoxin + H2O (R09860, EC 1.14.15.30). Catalysed by 3-ketosteroid 9alpha-monooxygenase subunit A: PZ739_11800; 3-ketosteroid 9alpha-monooxygenase subunit B: PZ739_11585.
  3-Hydroxy-9,10-secoandrosta-1,3,5(10)-triene-9,17-dione => 3,4-Dihydroxy-9,10-secoandrosta-1,3,5(10)-triene-9,17-dione. 3-Hydroxy-9,10-secoandrosta-1,3,5(10)-triene-9,17-dione + Reduced FMN + Oxygen <=> 3,4-Dihydroxy-9,10-secoandrosta-1,3,5(10)-triene-9,17-dione + FMN + H2O (R09819, EC 1.14.14.12). Catalysed by 3-hydroxy-9,10-secoandrosta-1,3,5(10)-triene-9,17-dione monooxygenase: PZ739_11570.
  3,4-Dihydroxy-9,10-secoandrosta-1,3,5(10)-triene-9,17-dione => 3-Hydroxy-5,9,17-trioxo-4,5:9,10-disecoandrosta-1(10),2-dien-4-oate. 3,4-Dihydroxy-9,10-secoandrosta-1,3,5(10)-triene-9,17-dione + Oxygen <=> 3-Hydroxy-5,9,17-trioxo-4,5:9,10-disecoandrosta-1(10),2-dien-4-oate (R04597, EC 1.13.11.25). Catalysed by 3,4-dihydroxy-9,10-secoandrosta-1,3,5(10)-triene-9,17-dione 4,5-dioxygenase: PZ739_11710.
  3-Hydroxy-5,9,17-trioxo-4,5:9,10-disecoandrosta-1(10),2-dien-4-oate => 3-[(3aS,4S,7aS)-7a-Methyl-1,5-dioxo-octahydro-1H-inden-4-yl]propanoate. 3-Hydroxy-5,9,17-trioxo-4,5:9,10-disecoandrosta-1(10),2-dien-4-oate + H2O <=> 3-[(3aS,4S,7aS)-7a-Methyl-1,5-dioxo-octahydro-1H-inden-4-yl]propanoate + (2Z,4Z)-2-Hydroxyhexa-2,4-dienoate (R09883, EC 3.7.1.17). Catalysed by 4,5:9,10-diseco-3-hydroxy-5,9,17-trioxoandrosta-1(10),2-diene-4-oate hydrolase: PZ739_11655.
  3-[(3aS,4S,7aS)-7a-Methyl-1,5-dioxo-octahydro-1H-inden-4-yl]propanoate => 3-[(3aS,4S,7aS)-7a-Methyl-1,5-dioxo-octahydro-1H-inden-4-yl]propanoyl-CoA. ATP + 3-[(3aS,4S,7aS)-7a-Methyl-1,5-dioxo-octahydro-1H-inden-4-yl]propanoate + CoA <=> AMP + Diphosphate + 3-[(3aS,4S,7aS)-7a-Methyl-1,5-dioxo-octahydro-1H-inden-4-yl]propanoyl-CoA (R10769, EC 6.2.1.41). Catalysed by HIP---CoA ligase: PZ739_11590.
  3-[(3aS,4S,7aS)-7a-Methyl-1,5-dioxo-octahydro-1H-inden-4-yl]propanoyl-CoA <=> 3-[(3aS,4S,5R,7aS)-5-Hydroxy-7a-methyl-1-oxooctahydro-1H-inden-4-yl]propanoyl-CoA (R13475, EC 1.1.-.-). Catalysed by hydroxylacyl dehydrogenase: PZ739_11760.
  (2E)-3-[(3aS,4S,5R,7aS)-5-Hydroxy-7a-methyl-1-oxooctahydro-1H-inden-4-yl]prop-2-enoyl-CoA => 3-[(3aS,4S,5R,7aS)-5-Hydroxy-7a-methyl-1-oxooctahydro-1H-inden-4-yl]-3-hydroxypropanoyl-CoA. (2E)-3-[(3aS,4S,5R,7aS)-5-Hydroxy-7a-methyl-1-oxooctahydro-1H-inden-4-yl]prop-2-enoyl-CoA + H2O <=> 3-[(3aS,4S,5R,7aS)-5-Hydroxy-7a-methyl-1-oxooctahydro-1H-inden-4-yl]-3-hydroxypropanoyl-CoA (R13477, EC 4.2.1.-). Catalysed by enoyl-CoA hydratase: PZ739_11765.
  3-[(3aS,4S,5R,7aS)-5-Hydroxy-7a-methyl-1-oxooctahydro-1H-inden-4-yl]-3-oxopropanoyl-CoA => Acetyl-CoA + (3aS,4S,5R,7aS)-5-Hydroxy-7a-methyl-1-oxooctahydro-1H-indene-4-carboxyl-CoA. 3-[(3aS,4S,5R,7aS)-5-Hydroxy-7a-methyl-1-oxooctahydro-1H-inden-4-yl]-3-oxopropanoyl-CoA + CoA <=> (3aS,4S,5R,7aS)-5-Hydroxy-7a-methyl-1-oxooctahydro-1H-indene-4-carboxyl-CoA + Acetyl-CoA (R13479, EC 2.3.1.16). Catalysed by acetyl-CoA acyltransferase: fadA (PZ739_08230), PZ739_11210, PZ739_11750, PZ739_11770.
  (3aS,4S,5R,7aS)-5-Hydroxy-7a-methyl-1-oxooctahydro-1H-indene-4-carboxyl-CoA <=> (7aS)-7a-Methyl-1,5-dioxo-2,3,5,6,7,7a-hexahydro-1H-indene-4-carboxyl-CoA (R13480). Catalysed by hydroxylacyl dehydrogenase: PZ739_11760.
  (3R)-2-(2-carboxyethyl)-3-methyl-6-oxocyclohex-1-ene-1-carboxyl-CoA => 9-Carboxy-6-methyl-3,7-dioxononanoyl-CoA. (3R)-2-(2-carboxyethyl)-3-methyl-6-oxocyclohex-1-ene-1-carboxyl-CoA + H2O <=> 9-Carboxy-6-methyl-3,7-dioxononanoyl-CoA (R13482, EC 4.1.-.-). Catalysed by COCHEA-CoA hydrolase alpha subunit: PZ739_11715.
  9-Carboxy-6-methyl-3,7-dioxononanoyl-CoA => Acetyl-CoA + 7-Carboxy-4-methyl-5-oxoheptanoyl-CoA. 9-Carboxy-6-methyl-3,7-dioxononanoyl-CoA + CoA <=> 7-Carboxy-4-methyl-5-oxoheptanoyl-CoA + Acetyl-CoA (R13483, EC 2.3.1.16). Catalysed by acetyl-CoA acyltransferase: fadA, PZ739_11210, PZ739_11750, PZ739_11770.
  2-Hydroxy-cis-hex-2,4-dienoate => 4-Hydroxy-2-oxohexanoic acid. 2-Hydroxy-cis-hex-2,4-dienoate + H2O <=> 4-Hydroxy-2-oxohexanoic acid (R05864, EC 4.2.1.132). Catalysed by 2-oxopent-4-enoate/cis-2-oxohex-4-enoate hydratase: PZ739_11545.
  4-Hydroxy-2-oxohexanoic acid => Pyruvate + Propanal. Propanal + Pyruvate <=> 4-Hydroxy-2-oxohexanoic acid (R05298, EC 4.1.3.43). Catalysed by 4-hydroxy-2-oxovalerate/4-hydroxy-2-oxohexanoate aldolase: dmpG (PZ739_11535).
  Propanal <=> Propanoyl-CoA. Propanal + NAD+ + CoA <=> Propanoyl-CoA + NADH + H+ (R09097, EC 1.2.1.87). Catalysed by acetaldehyde/propanal dehydrogenase: PZ739_11540.
  5alpha-Androstane-3,17-dione => Androstenedione. 5alpha-Androstane-3,17-dione + Acceptor <=> Androstenedione + Reduced acceptor (R01834, EC 1.3.99.5). Catalysed by 3-oxo-5alpha-steroid 4-dehydrogenase: PZ739_11580.
  3,24-Dioxocholest-4-en-26-oyl-CoA => Propanoyl-CoA + 3-Oxochol-4-en-24-oyl-CoA. 3,24-Dioxocholest-4-en-26-oyl-CoA + CoA <=> 3-Oxochol-4-en-24-oyl-CoA + Propanoyl-CoA (R13467, EC 2.3.1.16). Catalysed by acetyl-CoA acyltransferase: fadA, PZ739_11210, PZ739_11750, PZ739_11770.
  3,22-Dioxochol-4-en-24-oyl-CoA => Acetyl-CoA + 3-Oxopregnene-20-carboxyl-CoA. 3,22-Dioxochol-4-en-24-oyl-CoA + CoA <=> 3-Oxopregnene-20-carboxyl-CoA + Acetyl-CoA (R13471, EC 2.3.1.16). Catalysed by acetyl-CoA acyltransferase: fadA, PZ739_11210, PZ739_11750, PZ739_11770.
